Glycolysis in Thermoflavifilum thermophilum

Class: Carbohydrate degradation. Proteins placed by automatic annotation (unreviewed entries).

Sub-pathway: D-glyceraldehyde 3-phosphate and glycerone phosphate from D-glucose
Step 2 of 4: glucose-6-phosphate isomerase (EC 5.3.1.9). Genes: pgi (SAMN05660895_0388, A0A1I7N206)
  alpha-D-glucose 6-phosphate = beta-D-fructose 6-phosphate [RHEA:11816]
Step 3 of 4: 6-phosphofructokinase (EC 2.7.1.11). Genes: pfkA (SAMN05660895_2248, A0A1I7NLH6)
  beta-D-fructose 6-phosphate + ATP = beta-D-fructose 1,6-bisphosphate + ADP + H(+) [RHEA:16109]

Sub-pathway: D-glyceraldehyde 3-phosphate from glycerone phosphate
Step 1 of 1: triose-phosphate isomerase (EC 5.3.1.1). Genes: tpiA (SAMN05660895_0011, A0A1I7MX79)
  D-glyceraldehyde 3-phosphate = dihydroxyacetone phosphate [RHEA:18585]

Sub-pathway: pyruvate from D-glyceraldehyde 3-phosphate
Step 2 of 5: phosphoglycerate kinase (EC 2.7.2.3). Genes: pgk (SAMN05660895_1540, A0A1I7NEE9)
  (2R)-3-phosphoglycerate + ATP = (2R)-3-phospho-glyceroyl phosphate + ADP [RHEA:14801]
Step 3 of 5: phosphoglycerate mutase (2,3-diphosphoglycerate-dependent) (EC 5.4.2.11); phosphoglycerate mutase (2,3-diphosphoglycerate-independent) (EC 5.4.2.12). Genes: gpmA (SAMN05660895_2339, A0A1I7NMM8)
  (2R)-2-phosphoglycerate = (2R)-3-phosphoglycerate [RHEA:15901]
Step 4 of 5: phosphopyruvate hydratase (EC 4.2.1.11). Genes: eno (SAMN05660895_0710, A0A1I7N686), eno (SAMN05660895_2395, A0A1I7NN20)
  (2R)-2-phosphoglycerate = phosphoenolpyruvate + H2O [RHEA:10164]
Step 5 of 5: pyruvate kinase (EC 2.7.1.40). Genes: SAMN05660895_2249 (A0A1I7NLK9)
  pyruvate + ATP = phosphoenolpyruvate + ADP + H(+) [RHEA:18157]
